# Cell wall organisation > pectin > modification and degradation > pectin acetylesterase

Organism: Carpinus fangiana
Source: MapMan bin assignment (PLAZA 5.0)

Genes assigned to this bin (5):
Cfa022707 Cfa004924 Cfa004397 Cfa017385 Cfa012634

Identifier: 21.3.5.4
Parent bin: Cell wall organisation > pectin > modification and degradation
